MapMan bin: Protein biosynthesis > organelle machinery > plastidial ribosome > large ribosomal subunit proteome > component psRPL15
Species: Brassica oleracea
Database: MapMan bin assignment (PLAZA 5.0)
Identifier: 17.7.2.1.13
Parent bin: Protein biosynthesis > organelle machinery > plastidial ribosome > large ribosomal subunit proteome

Genes assigned to this bin (2):
- BolC7t44030H
- BolC9t56063H
